Pathway: Vancomycin resistance - Gemmatimonas phototrophica
KEGG pathway gph01502
Organism: Gemmatimonas phototrophica (Prokaryotes > Bacteria > Gemmatimonadota > Gemmatimonas)
Derived from the reference map by orthology, which does not show that the pathway is active here.
Only part of this genome's gene assignments is listed here.
Class: Human Diseases > Drug resistance: antimicrobial

[Genes]
* GEMMAAP_07840: hypothetical protein [K01775; EC 5.1.1.1]
